A KEGG organism pathway
Organism: Kluyvera intermedia (Prokaryotes > Bacteria > Enterobacteria > Kluyvera)
Projected from a reference pathway through KEGG orthologs, so not all of it need apply to this organism.

[Reaction sequence 1]
1. 3,4-Dihydroxyphenylacetate <=> 2-Hydroxy-5-carboxymethylmuconate semialdehyde. 3,4-Dihydroxyphenylacetate + Oxygen <=> 2-Hydroxy-5-carboxymethylmuconate semialdehyde (R03303, EC 1.13.11.15). Catalysed by 3,4-dihydroxyphenylacetate 2,3-dioxygenase: hpcB (NCTC12125_02700).
2. 2-Hydroxy-5-carboxymethylmuconate semialdehyde <=> 5-Carboxymethyl-2-hydroxymuconate. 2-Hydroxy-5-carboxymethylmuconate semialdehyde + NAD+ + H2O <=> 5-Carboxymethyl-2-hydroxymuconate + NADH + H+ (R04418, EC 1.2.1.60). Catalysed by 5-carboxymethyl-2-hydroxymuconic-semialdehyde dehydrogenase: betB (NCTC12125_02701).
3. 5-Carboxymethyl-2-hydroxymuconate <=> 5-Carboxy-2-oxohept-3-enedioate (R04379, EC 5.3.3.10). Catalysed by 5-carboxymethyl-2-hydroxymuconate isomerase: hpcD (NCTC12125_02699).
4. 5-Carboxy-2-oxohept-3-enedioate => 2-Hydroxyhepta-2,4-dienedioate. 5-Carboxy-2-oxohept-3-enedioate <=> 2-Hydroxyhepta-2,4-dienedioate + CO2 (R04380, EC 4.1.1.68). Catalysed by 5-oxopent-3-ene-1,2,5-tricarboxylate decarboxylase / 2-hydroxyhepta-2,4-diene-1,7-dioate isomerase: hpcE_1 (NCTC12125_02702), hpcE_2 (NCTC12125_02703).
5. 2-Hydroxyhepta-2,4-dienedioate <=> 2-Oxohept-3-enedioate. 2-Oxohept-3-enedioate <=> 2-Hydroxyhepta-2,4-dienedioate (R04134, EC 5.3.3.-). Catalysed by 5-oxopent-3-ene-1,2,5-tricarboxylate decarboxylase / 2-hydroxyhepta-2,4-diene-1,7-dioate isomerase: hpcE_1, hpcE_2.

[Further reactions]
  L-Tyrosine <=> 3-(4-Hydroxyphenyl)pyruvate. L-Tyrosine + 2-Oxoglutarate <=> 3-(4-Hydroxyphenyl)pyruvate + L-Glutamate (R00734, EC 2.6.1.1, 2.6.1.57, 2.6.1.9). Catalysed by aspartate aminotransferase: aspC (NCTC12125_02027); histidinol-phosphate aminotransferase: hisC (NCTC12125_00647); aromatic-amino-acid transaminase: tyrB (NCTC12125_03433).
  3,4-Dihydroxyphenylacetaldehyde => 3,4-Dihydroxyphenylacetate. 3,4-Dihydroxyphenylacetaldehyde + NAD+ + H2O <=> 3,4-Dihydroxyphenylacetate + NADH + H+ (R03300, EC 1.2.1.39). Catalysed by phenylacetaldehyde dehydrogenase: feaB (NCTC12125_01370).
  Tyramine => 4-Hydroxyphenylacetaldehyde. Tyramine + H2O + Oxygen <=> 4-Hydroxyphenylacetaldehyde + Ammonia + Hydrogen peroxide (R02382, EC 1.4.3.21). Catalysed by primary-amine oxidase: maoA (NCTC12125_01355).
  4-Hydroxyphenylacetaldehyde <=> 4-Hydroxyphenylacetate. 4-Hydroxyphenylacetaldehyde + NAD+ + H2O <=> 4-Hydroxyphenylacetate + NADH + H+ (R02695, EC 1.2.1.39). Catalysed by phenylacetaldehyde dehydrogenase: feaB.
  4-Hydroxyphenylacetate => 3,4-Dihydroxyphenylacetate. 4-Hydroxyphenylacetate + Oxygen + NADH + H+ <=> 3,4-Dihydroxyphenylacetate + NAD+ + H2O (R02698, EC 1.14.14.9). Catalysed by 4-hydroxyphenylacetate 3-monooxygenase: hpaB_1 (NCTC12125_02693), hpaB_2 (NCTC12125_02694); flavin reductase (NADH): hpaC (NCTC12125_02692).
  2-Hydroxyhepta-2,4-dienedioate => 2,4-Dihydroxyhept-2-enedioate. 2-Hydroxyhepta-2,4-dienedioate + H2O <=> 2,4-Dihydroxyhept-2-enedioate (R06897, EC 4.2.1.-). Catalysed by 2-oxo-hept-3-ene-1,7-dioate hydratase: mhpD (NCTC12125_02698).
  Succinate semialdehyde => Succinate. Succinate semialdehyde + NAD+ + H2O <=> Succinate + NADH + H+ (R00713, EC 1.2.1.16). Catalysed by succinate-semialdehyde dehydrogenase / glutarate-semialdehyde dehydrogenase: gabD (NCTC12125_04395), sad_2 (NCTC12125_03124).
  Succinate semialdehyde => Succinate. Succinate semialdehyde + NADP+ + H2O <=> Succinate + NADPH + H+ (R00714, EC 1.2.1.16, 1.2.1.79). Catalysed by succinate-semialdehyde dehydrogenase / glutarate-semialdehyde dehydrogenase: gabD, sad_2.
  2-Oxohept-3-enedioate => 2,4-Dihydroxyhept-2-enedioate. 2-Oxohept-3-enedioate + H2O <=> 2,4-Dihydroxyhept-2-enedioate (R04132, EC 4.2.1.-). Catalysed by 2-oxo-hept-3-ene-1,7-dioate hydratase: mhpD.
  Dopamine => 3,4-Dihydroxyphenylacetaldehyde. Dopamine + H2O + Oxygen <=> 3,4-Dihydroxyphenylacetaldehyde + Ammonia + Hydrogen peroxide (R04300, EC 1.4.3.21). Catalysed by primary-amine oxidase: maoA.
  3-Hydroxyphenylacetate => 3,4-Dihydroxyphenylacetate. 3-Hydroxyphenylacetate + Oxygen + NADH + H+ <=> 3,4-Dihydroxyphenylacetate + NAD+ + H2O (R03299, EC 1.14.14.9). Catalysed by 4-hydroxyphenylacetate 3-monooxygenase: hpaB_1, hpaB_2; flavin reductase (NADH): hpaC.
  3,4-Dihydroxyphenylethyleneglycol <=> 3,4-Dihydroxymandelaldehyde. 3,4-Dihydroxyphenylethyleneglycol + NAD+ <=> 3,4-Dihydroxymandelaldehyde + NADH + H+ (R04880, EC 1.1.1.1). Catalysed by S-(hydroxymethyl)glutathione dehydrogenase / alcohol dehydrogenase: frmA (NCTC12125_01228); acetaldehyde dehydrogenase / alcohol dehydrogenase: adhE_1 (NCTC12125_01110), adhE_2 (NCTC12125_01111); alcohol dehydrogenase, propanol-preferring: adhP (NCTC12125_01311); alcohol dehydrogenase: adhB_2 (NCTC12125_03969).

The pathway described above: Tyrosine metabolism - Kluyvera intermedia
KEGG pathway kie00350
Class: Metabolism > Amino acid metabolism

[Modules complete in this genome]
  Homoprotocatechuate degradation, homoprotocatechuate => 2-oxohept-3-enedioate (M00533)
